Pathway: beta-Lactam resistance - Corynebacterium glaucum
KEGG pathway cgv01501
Organism: Corynebacterium glaucum (Prokaryotes > Bacteria > Actinomycetota > Corynebacterium)
Genes are placed on KEGG's reference pathway by orthology. The organism may not use every step.
Class: Human Diseases > Drug resistance: antimicrobial

Interactions and regulation (reference wiring, genes placed by orthology)
beta-Lactam antibiotics inhibits pbpB.

Genes
nagZ (CGLAU_11340): Beta-hexosaminidase [K01207; EC 3.2.1.52]
pbpB (CGLAU_08420): Penicillin-binding protein PbpB [K03587; EC 3.4.16.4]
